Organism: Vanilla planifolia
Source: MapMan bin assignment (PLAZA 5.0)

Flavonol synthase (1):
HPP92_010973

MapMan bin: Secondary metabolism > phenolics > flavonoid biosynthesis > flavonols
Identifier: 9.2.2.6
Parent bin: Secondary metabolism > phenolics > flavonoid biosynthesis
Child terms with annotated genes: Secondary metabolism > phenolics > flavonoid biosynthesis > flavonols > flavonol synthase (1)
